A KEGG organism pathway
Organism: Candidatus Arsenophonus nilaparvatae HZAU 001
Genes are placed on KEGG's reference pathway by orthology. The organism may not use every step.
Only part of this genome's gene assignments is listed here.

Reactions
- Butanal => Butanoyl-CoA. Butanal + CoA + NAD+ <=> Butanoyl-CoA + NADH + H+ (R01172, EC 1.2.1.10). Catalysed by acetaldehyde dehydrogenase / alcohol dehydrogenase: adhE (WH390_06550).

Name of this pathway: Butanoate metabolism - Candidatus Arsenophonus nilaparvatae HZAU 001
KEGG pathway aniv00650
Class: Metabolism > Carbohydrate metabolism
